# Teichoic acid biosynthesis - Ketogulonicigenium vulgare Y25
KEGG pathway kvu00552
Organism: Ketogulonicigenium vulgare Y25 (Prokaryotes > Bacteria > Alphaproteobacteria > Ketogulonicigenium)
Derived from the reference map by orthology, which does not show that the pathway is active here.
Class: Metabolism > Glycan biosynthesis and metabolism

Teichoic acids (TAs) are a class of cell surface glycopolymers found in the cell wall of Gram-positive bacteria. They are anionic polymers consisting of glycerol phosphate (GroP) or ribitol phosphate (RboP) repeat units linked by phosphodiester bonds. There are two types of teichoic acids: wall teichoic acid (WTA), which is attached to peptidoglycan by a disaccharide linkage unit, and lipoteichoic acid (LTA), which is attached to the plasma membrane by the Glc-DAG anchor. The repat units of both WTA and LTA may further be modified by glycosyl residues and/or D-alanine esters, generating structural variations.

Reactions:
di-trans,poly-cis-Undecaprenyl diphosphate => di-trans,poly-cis-Undecaprenyl phosphate. di-trans,poly-cis-Undecaprenyl diphosphate + H2O <=> di-trans,poly-cis-Undecaprenyl phosphate + Orthophosphate (R05627, EC 3.6.1.27). Catalysed by undecaprenyl-diphosphatase: EIO_2433.
